A KEGG organism pathway
Organism: Rhodoferax aquaticus (Prokaryotes > Bacteria > Betaproteobacteria > Rhodoferax)
Genes are placed on KEGG's reference pathway by orthology. The organism may not use every step.

Reaction sequence 1
(1) L-Glutamate => L-Glutamyl-tRNA(Glu). tRNA(Glu) + L-Glutamate + ATP <=> L-Glutamyl-tRNA(Glu) + Diphosphate + AMP (R05578, EC 6.1.1.17). Catalysed by glutamyl-tRNA synthetase: EXZ61_06675.
(2) L-Glutamyl-tRNA(Glu) => (S)-4-Amino-5-oxopentanoate. L-Glutamyl-tRNA(Glu) + NADPH + H+ <=> (S)-4-Amino-5-oxopentanoate + tRNA(Glu) + NADP+ (R04109, EC 1.2.1.70). Catalysed by glutamyl-tRNA reductase: EXZ61_05820.
(3) (S)-4-Amino-5-oxopentanoate => 5-Aminolevulinate. 5-Aminolevulinate <=> (S)-4-Amino-5-oxopentanoate (R02272, EC 5.4.3.8). Catalysed by glutamate-1-semialdehyde 2,1-aminomutase: EXZ61_06395, hemL (EXZ61_16860).
(4) 5-Aminolevulinate => Porphobilinogen. 2 5-Aminolevulinate <=> Porphobilinogen + 2 H2O (R00036, EC 4.2.1.24). Catalysed by porphobilinogen synthase: hemB (EXZ61_20610).
(5) Porphobilinogen => Hydroxymethylbilane. 4 Porphobilinogen + H2O <=> Hydroxymethylbilane + 4 Ammonia (R00084, EC 2.5.1.61). Catalysed by hydroxymethylbilane synthase: hemC (EXZ61_15390).
(6) Hydroxymethylbilane => Uroporphyrinogen III. Hydroxymethylbilane <=> Uroporphyrinogen III + H2O (R03165, EC 4.2.1.75). Catalysed by uroporphyrinogen-III synthase: EXZ61_15385.
(7) Uroporphyrinogen III => Coproporphyrinogen III. Uroporphyrinogen III <=> Coproporphyrinogen III + 4 CO2 (R03197, EC 4.1.1.37). Catalysed by uroporphyrinogen decarboxylase: EXZ61_19775.
(8) Coproporphyrinogen III => Protoporphyrinogen IX. Coproporphyrinogen III + Oxygen <=> Protoporphyrinogen IX + 2 CO2 + 2 H2O (R03220, EC 1.3.3.3). Catalysed by coproporphyrinogen III oxidase: EXZ61_08965. Alternatively: Coproporphyrinogen III + 2 S-Adenosyl-L-methionine <=> Protoporphyrinogen IX + 2 CO2 + 2 L-Methionine + 2 5'-Deoxyadenosine (R06895, EC 1.3.98.3). Catalysed by oxygen-independent coproporphyrinogen III oxidase: hemN (EXZ61_11915).
(9) Protoporphyrinogen IX => Protoporphyrin. Protoporphyrinogen IX + 3 Acceptor <=> Protoporphyrin + 3 Reduced acceptor (R12605, EC 1.3.99.-). Catalysed by protoporphyrinogen IX oxidase: EXZ61_20605.
(10) Protoporphyrin => Heme. Protoporphyrin + Fe2+ <=> Heme + 2 H+ (R00310, EC 4.98.1.1). Catalysed by protoporphyrin/coproporphyrin ferrochelatase: EXZ61_07435.

Reaction sequence 2
(1) Cob(II)yrinate a,c diamide => Adenosyl cobyrinate a,c diamide. 2 ATP + 2 Cob(II)yrinate a,c diamide + [Reduced NADPH---hemoprotein reductase] <=> 2 Triphosphate + 2 Adenosyl cobyrinate a,c diamide + [Oxidized NADPH---hemoprotein reductase] (R12184, EC 2.5.1.17). Catalysed by cob(I)alamin adenosyltransferase: EXZ61_00350; cob(I)alamin adenosyltransferase: cobO (EXZ61_07950).
(2) Adenosyl cobyrinate a,c diamide => Adenosyl cobyrinate hexaamide. Adenosyl cobyrinate a,c diamide + 4 L-Glutamine + 4 ATP + 4 H2O <=> Adenosyl cobyrinate hexaamide + 4 L-Glutamate + 4 Orthophosphate + 4 ADP (R05225, EC 6.3.5.10). Catalysed by adenosylcobyric acid synthase: EXZ61_08100.
(3) Adenosyl cobyrinate hexaamide => Adenosyl cobinamide. ATP + Adenosyl cobyrinate hexaamide + (R)-1-Aminopropan-2-ol <=> ADP + Orthophosphate + Adenosyl cobinamide (R07302, EC 6.3.1.10). Catalysed by adenosylcobinamide-phosphate synthase: cobD (EXZ61_08085), EXZ61_14990.
(4) Adenosyl cobinamide => Adenosyl cobinamide phosphate. Adenosyl cobinamide + ATP <=> Adenosyl cobinamide phosphate + ADP (R05221, EC 2.7.1.156). Catalysed by adenosylcobinamide kinase / adenosylcobinamide-phosphate guanylyltransferase: cobU (EXZ61_07925). Alternatively: Adenosyl cobinamide + GTP <=> Adenosyl cobinamide phosphate + GDP (R06558, EC 2.7.1.156). Catalysed by adenosylcobinamide kinase / adenosylcobinamide-phosphate guanylyltransferase: cobU.
  Alternative to steps 3-4: Adenosyl cobyrinate hexaamide => Adenosyl cobinamide phosphate. Adenosyl cobyrinate hexaamide + D-1-Aminopropan-2-ol O-phosphate + ATP <=> Adenosyl cobinamide phosphate + ADP + Orthophosphate (R06529, EC 6.3.1.10). Catalysed by adenosylcobinamide-phosphate synthase: cobD, EXZ61_14990.
(5) Adenosyl cobinamide phosphate => Adenosine-GDP-cobinamide. Adenosyl cobinamide phosphate + GTP <=> Adenosine-GDP-cobinamide + Diphosphate (R05222, EC 2.7.7.62). Catalysed by adenosylcobinamide kinase / adenosylcobinamide-phosphate guanylyltransferase: cobU.
(6) New starting compound: Dimethylbenzimidazole => N1-(5-Phospho-alpha-D-ribosyl)-5,6-dimethylbenzimidazole. Nicotinate D-ribonucleotide + Dimethylbenzimidazole <=> Nicotinate + N1-(5-Phospho-alpha-D-ribosyl)-5,6-dimethylbenzimidazole + H+ (R04148, EC 2.4.2.21). Catalysed by nicotinate-nucleotide--dimethylbenzimidazole phosphoribosyltransferase: cobT (EXZ61_08105).
(7) N1-(5-Phospho-alpha-D-ribosyl)-5,6-dimethylbenzimidazole => alpha-Ribazole. N1-(5-Phospho-alpha-D-ribosyl)-5,6-dimethylbenzimidazole + H2O <=> alpha-Ribazole + Orthophosphate (R04594, EC 3.1.3.73). Catalysed by alpha-ribazole phosphatase: EXZ61_08115.
(8) Adenosine-GDP-cobinamide + alpha-Ribazole => Cobamide coenzyme. Cobamide coenzyme + GMP <=> Adenosine-GDP-cobinamide + alpha-Ribazole (R05223, EC 2.7.8.26). Catalysed by adenosylcobinamide-GDP ribazoletransferase: EXZ61_08110.

Reaction sequence 3
(1) Uroporphyrinogen III => Precorrin 2. 2 S-Adenosyl-L-methionine + Uroporphyrinogen III <=> 2 S-Adenosyl-L-homocysteine + Precorrin 2 (R03194, EC 2.1.1.107). Catalysed by uroporphyrin-III C-methyltransferase: cobA (EXZ61_08080); uroporphyrin-III C-methyltransferase: EXZ61_15380.
(2) Precorrin 2 => Precorrin 3A. S-Adenosyl-L-methionine + Precorrin 2 <=> S-Adenosyl-L-homocysteine + Precorrin 3A + H+ (R03948, EC 2.1.1.130). Catalysed by precorrin-2/cobalt-factor-2 C20-methyltransferase: EXZ61_08065.
(3) Precorrin 3A => Precorrin 3B. Precorrin 3A + Oxygen + NADH + H+ <=> Precorrin 3B + NAD+ + H2O (R05217, EC 1.14.13.83). Catalysed by precorrin-3B synthase: cobG (EXZ61_08075).
(4) Precorrin 3B => Precorrin 4. S-Adenosyl-L-methionine + Precorrin 3B <=> S-Adenosyl-L-homocysteine + Precorrin 4 (R05180, EC 2.1.1.131). Catalysed by precorrin-3B C17-methyltransferase / cobalt-factor III methyltransferase: cobJ (EXZ61_08060).
(5) Precorrin 4 => Precorrin 5. S-Adenosyl-L-methionine + Precorrin 4 <=> S-Adenosyl-L-homocysteine + Precorrin 5 (R05181, EC 2.1.1.133). Catalysed by precorrin-4/cobalt-precorrin-4 C11-methyltransferase: cobM (EXZ61_08040).
(6) Precorrin 5 => Precorrin 6X. Precorrin 6X + Acetate + S-Adenosyl-L-homocysteine <=> Precorrin 5 + S-Adenosyl-L-methionine + H2O (R05219, EC 2.1.1.152). Catalysed by precorrin-6A synthase: EXZ61_08035.
(7) Precorrin 6X => Precorrin 6Y. Precorrin 6Y + NADP+ <=> Precorrin 6X + NADPH + H+ (R05150, EC 1.3.1.54). Catalysed by precorrin-6A/cobalt-precorrin-6A reductase: EXZ61_08055.
(8) Precorrin 6Y => Precorrin 8X. 2 S-Adenosyl-L-methionine + Precorrin 6Y <=> 2 S-Adenosyl-L-homocysteine + Precorrin 8X + CO2 (R05149, EC 2.1.1.132). Catalysed by precorrin-6B C5,15-methyltransferase / cobalt-precorrin-6B C5,C15-methyltransferase: cbiE (EXZ61_08050).
(9) Precorrin 8X <=> Hydrogenobyrinate (R05177, EC 5.4.99.61). Catalysed by precorrin-8X/cobalt-precorrin-8 methylmutase: EXZ61_08070.
(10) Hydrogenobyrinate => Hydrogenobyrinate a,c diamide. Hydrogenobyrinate + 2 L-Glutamine + 2 ATP + 2 H2O <=> Hydrogenobyrinate a,c diamide + 2 Orthophosphate + 2 L-Glutamate + 2 ADP (R05224, EC 6.3.5.9). Catalysed by cobyrinic acid a,c-diamide synthase: EXZ61_07915.
(11) Hydrogenobyrinate a,c diamide => Cob(II)yrinate a,c diamide. Hydrogenobyrinate a,c diamide + Cobalt ion + ATP + H2O <=> Cob(II)yrinate a,c diamide + Orthophosphate + ADP + H+ (R05227, EC 6.6.1.2). Catalysed by cobaltochelatase CobN: cobN (EXZ61_07975).

Reaction sequence 4 (genes listed for only part of it)
(1) Uroporphyrinogen III => Precorrin 2. Reaction R03194 (cobA, EXZ61_15380), as in step 1 of reaction sequence 3.
(2) Precorrin 2 => Sirohydrochlorin. Reaction R03947. No gene is listed for this step.
(3) Sirohydrochlorin => Cobalt-sirohydrochlorin. Sirohydrochlorin + Cobalt ion <=> Cobalt-sirohydrochlorin + 2 H+ (R05807, EC 4.99.1.3). Catalysed by sirohydrochlorin cobaltochelatase: EXZ61_09470.
(4) Cobalt-sirohydrochlorin => Cobalt-factor III. Cobalt-sirohydrochlorin + S-Adenosyl-L-methionine <=> Cobalt-factor III + S-Adenosyl-L-homocysteine (R05808, EC 2.1.1.151). Catalysed by precorrin-2/cobalt-factor-2 C20-methyltransferase: EXZ61_08065.
(5) Cobalt-factor III => Cobalt-precorrin 4. S-Adenosyl-L-methionine + Cobalt-factor III + Reduced acceptor <=> S-Adenosyl-L-homocysteine + Cobalt-precorrin 4 + Acceptor (R11580, EC 2.1.1.272). Catalysed by precorrin-3B C17-methyltransferase / cobalt-factor III methyltransferase: cobJ.
(6) Cobalt-precorrin 4 => Cobalt-precorrin 5A. Cobalt-precorrin 4 + S-Adenosyl-L-methionine <=> Cobalt-precorrin 5A + S-Adenosyl-L-homocysteine (R05810, EC 2.1.1.271). Catalysed by precorrin-4/cobalt-precorrin-4 C11-methyltransferase: cobM.
(7) Cobalt-precorrin 5A => Cobalt-precorrin 5B. Cobalt-precorrin 5A + H2O <=> Cobalt-precorrin 5B + Acetaldehyde (R07772, EC 3.7.1.12). Catalysed by cobalt-precorrin 5A hydrolase: EXZ61_08045.
(8) Cobalt-precorrin 5B => Cobalt-precorrin 6. Reaction R07773. No gene is listed for this step.
(9) Cobalt-precorrin 6 => Cobalt-dihydro-precorrin 6. Cobalt-precorrin 6 + NADH + H+ <=> Cobalt-dihydro-precorrin 6 + NAD+ (R05812, EC 1.3.1.106). Catalysed by precorrin-6A/cobalt-precorrin-6A reductase: EXZ61_08055.
(10) Cobalt-dihydro-precorrin 6 => Cobalt-precorrin 7. Cobalt-dihydro-precorrin 6 + S-Adenosyl-L-methionine <=> Cobalt-precorrin 7 + S-Adenosyl-L-homocysteine + CO2 (R07774, EC 2.1.1.196). Catalysed by precorrin-6B C5,15-methyltransferase / cobalt-precorrin-6B C5,C15-methyltransferase: cbiE.
(11) Cobalt-precorrin 7 => Cobalt-precorrin 8. Cobalt-precorrin 7 + S-Adenosyl-L-methionine <=> Cobalt-precorrin 8 + S-Adenosyl-L-homocysteine (R07775, EC 2.1.1.289). Catalysed by precorrin-6B C5,15-methyltransferase / cobalt-precorrin-6B C5,C15-methyltransferase: cbiE.
(12) Cobalt-precorrin 8 <=> Cobyrinate (R05814, EC 5.4.99.60). Catalysed by precorrin-8X/cobalt-precorrin-8 methylmutase: EXZ61_08070.
(13) Cobyrinate => Cob(II)yrinate a,c diamide. Cobyrinate + 2 L-Glutamine + 2 ATP + 2 H2O <=> Cob(II)yrinate a,c diamide + 2 L-Glutamate + 2 ADP + 2 Orthophosphate (R05815, EC 6.3.5.11). Catalysed by cobyrinic acid a,c-diamide synthase: EXZ61_07915.

Further reactions
  Coproporphyrin III => Fe-coproporphyrin III. Fe-coproporphyrin III + 2 H+ <=> Coproporphyrin III + Fe2+ (R11329, EC 4.99.1.9). Catalysed by protoporphyrin/coproporphyrin ferrochelatase: EXZ61_07435.
  Cob(I)yrinate a,c diamide => Adenosyl cobyrinate a,c diamide. Cob(I)yrinate a,c diamide + ATP <=> Adenosyl cobyrinate a,c diamide + Triphosphate (R05220, EC 2.5.1.17). Catalysed by cob(I)alamin adenosyltransferase: EXZ61_00350; cob(I)alamin adenosyltransferase: cobO.
  Uroporphyrinogen I => Coproporphyrinogen I. Uroporphyrinogen I <=> Coproporphyrinogen I + 4 CO2 (R04972, EC 4.1.1.37). Catalysed by uroporphyrinogen decarboxylase: EXZ61_19775.
  Protoporphyrin => Magnesium protoporphyrin. ATP + Protoporphyrin + Magnesium cation + H2O <=> ADP + Orthophosphate + Magnesium protoporphyrin + 2 H+ (R03877, EC 6.6.1.1). Catalysed by magnesium chelatase subunit I: EXZ61_07980.
  Fe2+ => Fe3+. Oxygen + 4 Fe2+ + 4 H+ <=> 4 Fe3+ + 2 H2O (R00078, EC 1.16.3.1). Catalysed by bacterioferritin: bfr (EXZ61_08430).
  Heme => Heme O. Heme + H2O + trans,trans-Farnesyl diphosphate <=> Heme O + Diphosphate (R07411, EC 2.5.1.141). Catalysed by heme o synthase: EXZ61_16650.
  Heme => Biliverdin-IX-delta + Fe2+. Heme + 3 Reduced acceptor + 3 Oxygen <=> Biliverdin-IX-delta + CO + Fe2+ + 3 Acceptor + 3 H2O (R11816, EC 1.14.99.58). Catalysed by heme oxygenase (biliverdin-IX-beta and delta-forming): EXZ61_20325.
  Heme => Biliverdin-IX-beta + Fe2+. Heme + 3 Reduced acceptor + 3 Oxygen <=> Biliverdin-IX-beta + CO + Fe2+ + 3 Acceptor + 3 H2O (R11817, EC 1.14.99.58). Catalysed by heme oxygenase (biliverdin-IX-beta and delta-forming): EXZ61_20325.
  Cob(I)alamin => Cobamide coenzyme. ATP + Cob(I)alamin <=> Triphosphate + Cobamide coenzyme (R01492, EC 2.5.1.17). Catalysed by cob(I)alamin adenosyltransferase: EXZ61_00350; cob(I)alamin adenosyltransferase: cobO.
  Cobinamide => Adenosyl cobinamide. ATP + Cobinamide <=> Triphosphate + Adenosyl cobinamide (R07268, EC 2.5.1.17). Catalysed by cob(I)alamin adenosyltransferase: EXZ61_00350; cob(I)alamin adenosyltransferase: cobO.

Other genes on the map
  EXZ61_16655: heme

Name of this pathway: Porphyrin metabolism - Rhodoferax aquaticus
KEGG pathway rhg00860
Class: Metabolism > Metabolism of cofactors and vitamins

Modules complete in this genome
  Heme biosynthesis, plants and bacteria, glutamate => heme (M00121)
  Cobalamin biosynthesis, cobyrinate a,c-diamide => cobalamin (M00122)
